One subsystem of EMBL GEMs Bacillus ginsengihumi J57, a genome-scale metabolic model of Bacillus ginsengihumi J57: 29 reactions and 8 genes.
The model file names no subsystems; reactions are grouped by the subsystem or pathway that their identifiers have in BiGG, VMH, KEGG or MetaCyc, so a group may be only a fragment of its pathway.

- H+ [cytosol] + 2 Chloride [periplasm] -> 2 Chloride [cytosol] + H+ [periplasm]. Chloride transport out via proton antiport (2:1) (periplasm), encoded by WP_035348344.1.
- ATP [cytosol] + Co2+ [cytosol] + H2O [cytosol] -> ADP [cytosol] + H+ [cytosol] + Phosphate [cytosol] + Co2+ [periplasm]. Cobalt (Co+2) ABC transporter (periplasm), encoded by WP_081750101.1.
- Co2+ [cytosol] + H+ [periplasm] -> H+ [cytosol] + Co2+ [periplasm]. Cobalt (Co+2) transport out via proton antiport (periplasm), encoded by WP_035348643.1.
- 4 Cu+ + 4 H+ + O2 -> 4 Cu2+ + 2 H2O in the periplasm. Cuprous Oxidase (Cu+1) (EC 1.16.3), encoded by WP_025726874.1 or G4D61_RS02180 [WP_025731000_1].
- Cu2+ [periplasm] -> Cu2+ [cytosol]. Copper transport in via permease (no H+), no gene assigned.
- ATP [cytosol] + Cu2+ [cytosol] + H2O [cytosol] -> ADP [cytosol] + H+ [cytosol] + Phosphate [cytosol] + Cu2+ [periplasm]. Copper (Cu+2) ABC transporter (periplasm) (EC 3.6.3.4), encoded by WP_081750101.1.
- Reduced FMN + Isethionic acid + O2 -> FMN + Glycolaldehyde + H+ + H2O + Sulfite in the cytosol. FMNH2-dependent monooxygenase (EC 1.14.14.5), encoded by ssuD [WP_035349166_1].
- Reduced FMN + Methanesulfonate + O2 -> Formaldehyde + FMN + H+ + H2O + Sulfite in the cytosol. FMNH2-dependent monooxygenase (methanesulfonate) (EC 1.14.14.5), encoded by ssuD [WP_035349166_1].
- Ethanesulfonate + Reduced FMN + O2 -> Acetaldehyde + FMN + H+ + H2O + Sulfite in the cytosol. FMNH2-dependent monooxygenase (ethanesulfonate), encoded by ssuD [WP_035349166_1].
- Butanesulfonate + Reduced FMN + O2 -> Butanal + FMN + H+ + H2O + Sulfite in the cytosol. FMNH2-dependent monooxygenase (butanesulfonate) (EC 1.14.14.5), encoded by ssuD [WP_035349166_1].
- Reduced FMN + O2 + Sulfoacetate -> FMN + Glyoxylate + H+ + H2O + Sulfite in the cytosol. FMNH2-dependent monooxygenase (sulfoacetate), encoded by ssuD [WP_035349166_1].
- ATP [cytosol] + H2O [cytosol] + Fe-enterobactin [periplasm] -> ADP [cytosol] + Fe-enterobactin [cytosol] + H+ [cytosol] + Phosphate [cytosol]. Fe-enterobactin transport via ABC system (periplasm) (EC 3.6.3.34), no gene assigned.
- FADH2 + 2 Fe-enterobactin -> 2 Enterochelin + FAD + 2 Fe2+ + 2 H+ in the cytosol. Fe-enterobactin reduction (Fe(III)-unloading), no gene assigned.
- Enterochelin [periplasm] + H+ [periplasm] -> H+ [cytosol] + Enterochelin [extracellular space]. Enterochelin transport (secretion periplasm), no gene assigned.
- 4 Fe2+ + 4 H+ + O2 -> 4 Fe3+ + 2 H2O in the periplasm. Ferroxidase (EC 1.16.3.1), encoded by WP_025726874.1 or G4D61_RS02180 [WP_025731000_1].
- ATP [cytosol] + H2O [cytosol] + Hg2+ [cytosol] -> ADP [cytosol] + H+ [cytosol] + Phosphate [cytosol] + Hg2+ [periplasm]. Mercury (Hg+2) ABC transporter (periplasm), encoded by WP_081750101.1.
- Potassium [cytosol] + H+ [periplasm] -> H+ [cytosol] + Potassium [periplasm]. Potassium transport out via proton antiport (periplasm), encoded by WP_025726996.1.
- ATP [cytosol] + H2O [cytosol] + Magnesium [periplasm] -> ADP [cytosol] + H+ [cytosol] + Magnesium [cytosol] + Phosphate [cytosol]. Magnesium (Mg+2) ABC transporter (ubtake, periplasm) (EC 3.6.3.2), encoded by WP_025728193.1.
- Mn2+ [cytosol] + H+ [periplasm] -> H+ [cytosol] + Mn2+ [periplasm]. Manganese (Mn+2) transport out via proton antiport (periplasm), encoded by WP_035348643.1.
- Sodium [cytosol] + H+ [periplasm] -> H+ [cytosol] + Sodium [periplasm]. Sodium transport out via proton antiport (cytoplasm to periplasm), encoded by WP_025726996.1.
- Ammonium [periplasm] <-> Ammonium [cytosol]. Ammonia reversible transport (periplasm), spontaneous (no gene).
- ATP [cytosol] + H2O [cytosol] + Nickel [cytosol] -> ADP [cytosol] + H+ [cytosol] + Phosphate [cytosol] + Nickel [periplasm]. Nickle (Ni+2) ABC transporter (periplasm) (EC 3.6.3.24), encoded by WP_081750101.1.
- Nickel [cytosol] + H+ [periplasm] -> H+ [cytosol] + Nickel [periplasm]. Nickle (Ni+2) transport out via proton antiport (periplasm), encoded by WP_035348643.1.
- O2 [periplasm] <-> O2 [cytosol]. O2 transport via diffusion (periplasm), spontaneous (no gene).
- ATP [cytosol] + H2O [cytosol] + Zinc [cytosol] -> ADP [cytosol] + H+ [cytosol] + Phosphate [cytosol] + Zinc [periplasm]. Zinc (Zn+2) ABC transporter, efflux (periplasm) (EC 3.6.3.5), encoded by WP_081750101.1.
- Zinc [cytosol] + H+ [periplasm] -> H+ [cytosol] + Zinc [periplasm]. Zinc (Zn+2) transport out via proton antiport (periplasm), encoded by WP_035348643.1.
- ATP [cytosol] + Cadmium [cytosol] + H2O [cytosol] -> ADP [cytosol] + H+ [cytosol] + Phosphate [cytosol] + Cadmium [periplasm]. Cadmium (Cd+2) ABC transporter (periplasm) (EC 3.6.3.46), encoded by WP_081750101.1.
- Cadmium [periplasm] -> Cadmium [cytosol]. Cadmium (+2) transport in via permease (no H+), no gene assigned.
- Cadmium [cytosol] + H+ [periplasm] -> H+ [cytosol] + Cadmium [periplasm]. Cadmium (Cd+2) transport out via proton antiport (periplasm), encoded by WP_035348643.1.

Genes: WP_081750101.1, WP_035348643.1, WP_035348344.1, WP_025726874.1, G4D61_RS02180, ssuD, WP_025726996.1, WP_025728193.1

Subsystem: Inorganic Ion Transport and Metabolism